Organism: Lactuca sativa
Source: MapMan bin assignment (PLAZA 5.0)

Genes assigned to this bin (1):
- Lsat_1_v5_gn_1_22801

MapMan bin: Lipid metabolism > lipid trafficking > endoplasmic reticulum-plastid lipid transfer > lipid trafficking cofactor (TGD5)
Identifier: 5.8.2.4
Parent bin: Lipid metabolism > lipid trafficking > endoplasmic reticulum-plastid lipid transfer
